7-cyano-7-deazaguanine biosynthesis in Legionella wadsworthii

Class: Purine metabolism. Proteins placed by automatic annotation (unreviewed entries).

Member: 6-carboxytetrahydropterin synthase (EC 4.1.2.50). Genes: NCTC11532_00119 (A0A378LQ38), NCTC11532_00623 (A0A378LRL1), NCTC11532_01706 (A0A378LUL8)
  7,8-dihydroneopterin 3'-triphosphate + H2O = 6-carboxy-5,6,7,8-tetrahydropterin + triphosphate + acetaldehyde + 2 H(+) [RHEA:27966]
Member: 7-carboxy-7-deazaguanine synthase (EC 4.3.99.3). Genes: nrdG (NCTC11532_00740, A0A378LNK7)
  6-carboxy-5,6,7,8-tetrahydropterin + H(+) = 7-carboxy-7-carbaguanine + NH4(+) [RHEA:27974]
Member: 7-cyano-7-deazaguanine synthase (EC 6.3.4.20). Genes: queC (NCTC11532_00135, A0A378LMJ8)
  7-carboxy-7-carbaguanine + NH4(+) + 2 ATP = 7-cyano-7-carbaguanine + 2 AMP + 2 diphosphate + 2 H(+) [RHEA:27982]
